Organism: Oryza glaberrima
Source: OglaberrimaCyc enzyme list, placed on PMN pathways by enzyme name (computationally predicted pathway/genome database)

Steps:
1. L-glutamate + H+ => 4-aminobutanoate + CO2 (EC 4.1.1.15)
   enzyme: glutamate decarboxylase A, encoded by ORGLA03G0409700, ORGLA04G0110500, ORGLA04G0110800, ORGLA09G0167600, ORGLA09G0169300, ORGLA08G0153200, ORGLA03G0093400, ORGLA05G0146700

Genes (8): ORGLA03G0409700, ORGLA04G0110500, ORGLA04G0110800, ORGLA09G0167600, ORGLA09G0169300, ORGLA08G0153200, ORGLA03G0093400, ORGLA05G0146700

The pathway described above is: L-glutamate degradation IX (via 4-aminobutanoate)

Identifier: PWY0-1305
Synonyms: glutamate dependent acid resistance; L-glutamate degradation IX (via 4-aminobutyrate)
Pathway class: Acid Resistance; L-glutamate Degradation
Evidence in the reference record: experimental
